Biotin biosynthesis in Barnesiella viscericola DSM 18177 C46

Genome GCF_000512915.1 (Bacteroidota); 6 of 8 orthologous groups present.

- UbiE, Ubiquinone/menaquinone biosynthesis C-methylase UbiE/MenG (COG2226): BARVI_RS02250 (WP_025277670.1, 206 aa), BARVI_RS05565 (WP_025278289.1, 248 aa), BARVI_RS11000 (WP_025279294.1, 209 aa)
- BioF, 7-keto-8-aminopelargonate synthetase (COG0156; EC 2.3.1.47): BARVI_RS00965 (WP_025277420.1, 395 aa), BARVI_RS01445 (WP_025277514.1, 387 aa), BARVI_RS06920 (WP_025278530.1, 397 aa)
  6-carboxyhexanoyl-[ACP] + L-alanine + H(+) = (8S)-8-amino-7-oxononanoate + holo-[ACP] + CO2
- BioA, Adenosylmethionine-8-amino-7-oxononanoate aminotransferase (COG0161; EC 2.6.1.62): BARVI_RS01440 (WP_025277513.1, 423 aa)
  (8S)-8-amino-7-oxononanoate + S-adenosyl-L-methionine = S-adenosyl-4-methylsulfanyl-2-oxobutanoate + (7R,8S)-7,8-diammoniononanoate
- BioD, Dethiobiotin synthetase (COG0132; EC 6.3.3.3): BARVI_RS01455 (WP_025277516.1, 215 aa)
  (7R,8S)-7,8-diammoniononanoate + CO2 + ATP = (4R,5S)-dethiobiotin + ADP + phosphate + 3 H(+)
- BioB, Biotin synthase (COG0502; EC 2.8.1.6): BARVI_RS01020 (WP_025277431.1, 319 aa)
  (4R,5S)-dethiobiotin + (sulfur carrier)-SH + 2 reduced [2Fe-2S]-[ferredoxin] + 2 S-adenosyl-L-methionine = (sulfur carrier)-H + biotin + 2 5'-deoxyadenosine + 2 L-methionine + 2 oxidized [2Fe-2S]-[ferredoxin]
- BirA2, Biotin-protein ligase (COG0340; EC 6.3.4.15): BARVI_RS09180 (WP_025278956.1, 249 aa)
  biotin + L-lysyl-[protein] + ATP = N(6)-biotinyl-L-lysyl-[protein] + AMP + diphosphate + H(+)
Not found in this genome: CypX (COG2124), BioW (COG1424)
